Riboflavin metabolism - Deinococcus grandis
KEGG pathway dga00740
Organism: Deinococcus grandis (Prokaryotes > Bacteria > Deinococcota > Deinococcus)
Derived from the reference map by orthology, which does not show that the pathway is active here.
Class: Metabolism > Metabolism of cofactors and vitamins

Riboflavin biosynthesis, plants and bacteria, GTP => riboflavin/FMN/FAD (module M00125, partly present):
Step 1: GTP => 2,5-Diamino-6-(5-phospho-D-ribosylamino)pyrimidin-4(3H)-one. GTP + 4 H2O <=> Formate + 2,5-Diamino-6-(5-phospho-D-ribosylamino)pyrimidin-4(3H)-one + 2 Orthophosphate (R00425, EC 3.5.4.25). Catalysed by 3,4-dihydroxy 2-butanone 4-phosphate synthase / GTP cyclohydrolase II: ribBA (DEGR_28250).
Step 2: 2,5-Diamino-6-(5-phospho-D-ribosylamino)pyrimidin-4(3H)-one => 5-Amino-6-(5'-phosphoribosylamino)uracil. 2,5-Diamino-6-(5-phospho-D-ribosylamino)pyrimidin-4(3H)-one + H2O <=> 5-Amino-6-(5'-phosphoribosylamino)uracil + Ammonia (R03459, EC 3.5.4.26). Catalysed by diaminohydroxyphosphoribosylaminopyrimidine deaminase / 5-amino-6-(5-phosphoribosylamino)uracil reductase: DEGR_28270.
Step 3: 5-Amino-6-(5'-phosphoribosylamino)uracil => 5-Amino-6-(5'-phospho-D-ribitylamino)uracil. 5-Amino-6-(5'-phospho-D-ribitylamino)uracil + NADP+ <=> 5-Amino-6-(5'-phosphoribosylamino)uracil + NADPH + H+ (R03458, EC 1.1.1.193). Catalysed by diaminohydroxyphosphoribosylaminopyrimidine deaminase / 5-amino-6-(5-phosphoribosylamino)uracil reductase: DEGR_28270.
Step 4: 5-Amino-6-(5'-phospho-D-ribitylamino)uracil => 5-Amino-6-(1-D-ribitylamino)uracil. Reaction R07280. No gene is listed for this step.
Step 5: New starting compound: D-Ribulose 5-phosphate => L-3,4-Dihydroxybutan-2-one 4-phosphate. D-Ribulose 5-phosphate <=> L-3,4-Dihydroxybutan-2-one 4-phosphate + Formate (R07281, EC 4.1.99.12). Catalysed by 3,4-dihydroxy 2-butanone 4-phosphate synthase / GTP cyclohydrolase II: ribBA.
Step 6: 5-Amino-6-(1-D-ribitylamino)uracil + L-3,4-Dihydroxybutan-2-one 4-phosphate => 6,7-Dimethyl-8-(D-ribityl)lumazine. 5-Amino-6-(1-D-ribitylamino)uracil + L-3,4-Dihydroxybutan-2-one 4-phosphate <=> 6,7-Dimethyl-8-(D-ribityl)lumazine + 2 H2O + Orthophosphate (R04457, EC 2.5.1.78). Catalysed by 6,7-dimethyl-8-ribityllumazine synthase: ribH (DEGR_28240).
Step 7: 6,7-Dimethyl-8-(D-ribityl)lumazine => Riboflavin. 2 6,7-Dimethyl-8-(D-ribityl)lumazine <=> Riboflavin + 5-Amino-6-(1-D-ribitylamino)uracil (R00066, EC 2.5.1.9). Catalysed by riboflavin synthase: DEGR_28260.
Step 8: Riboflavin => FMN. ATP + Riboflavin <=> ADP + FMN (R00549, EC 2.7.1.26). Catalysed by riboflavin kinase / FMN adenylyltransferase: DEGR_22720.
Step 9: FMN => FAD. ATP + FMN <=> Diphosphate + FAD (R00161, EC 2.7.7.2). Catalysed by riboflavin kinase / FMN adenylyltransferase: DEGR_22720.

Further reactions:
FMN => Riboflavin. FMN + H2O <=> Riboflavin + Orthophosphate (R00548, EC 3.1.3.2). Catalysed by tartrate-resistant acid phosphatase type 5: DEGR_09200.
Dimethylallyl phosphate + Reduced FMN => Prenylated FMNH2. Dimethylallyl phosphate + Reduced FMN <=> Prenylated FMNH2 + Orthophosphate (R11225, EC 2.5.1.129). Catalysed by flavin prenyltransferase: ubiX (DEGR_31180).
Dimethylallyl diphosphate => Dimethylallyl phosphate. Dimethylallyl diphosphate + H2O <=> Dimethylallyl phosphate + Orthophosphate (R12896, EC 3.6.1.-). Catalysed by ADP-ribose diphosphatase: DEGR_05580, DEGR_22710.
